Pathway: Protein processing in endoplasmic reticulum - Sulfodiicoccus acidiphilus
KEGG pathway sacd04141
Organism: Sulfodiicoccus acidiphilus (Prokaryotes > Archaea > Thermoproteota > Sulfodiicoccus)
Genes are placed on KEGG's reference pathway by orthology. The organism may not use every step.
Class: Genetic Information Processing > Folding, sorting and degradation

The endoplasmic reticulum (ER) is a subcellular organelle where proteins are folded with the help of lumenal chaperones. Newly synthesized peptides enter the ER via the sec61 pore and are glycosylated. Correctly folded proteins are packaged into transport vesicles that shuttle them to the Golgi complex. Misfolded proteins are retained within the ER lumen in complex with molecular chaperones. Proteins that are terminally misfolded bind to BiP and are directed toward degradation through the proteasome in a process called ER-associated degradation (ERAD). Accumulation of misfolded proteins in the ER causes ER stress and activates a signaling pathway called the unfolded protein response (UPR). In certain severe situations, however, the protective mechanisms activated by the UPR are not sufficient to restore normal ER function and cells die by apoptosis.

[Genes]
HS1genome_0992: peptide transporter [K07151; EC 2.4.99.18]
HS1genome_0343: ATPase AAA [K13525]
HS1genome_1225: heat-shock protein Hsp20 [K13993]
HS1genome_2275: heat-shock protein Hsp20 [K13993]
HS1genome_0991: translation initiation factor IF-2 subunit alpha [K03237]
